One subsystem of EMBL GEMs Tepidicaulis marinus MA2, a genome-scale metabolic model of Tepidicaulis marinus MA2: 4 reactions and 4 genes.
The model file names no subsystems; reactions are grouped by the subsystem or pathway that their identifiers have in BiGG, VMH, KEGG or MetaCyc, so a group may be only a fragment of its pathway.

1. Deoxycytidine kinase, EC 2.7.1.145, 2.7.1.213, 2.7.1.74
   ATP + Deoxycytidine → ADP + DCMP + H+  (cytosol)

2. Phosphoribosylformylglycinamidine synthase, EC 6.3.5.3
   ATP + N2-Formyl-N1-(5-phospho-D-ribosyl)glycinamide + L-Glutamine + H2O → ADP + 2-(Formamido)-N1-(5-phospho-D-ribosyl)acetamidine + L-Glutamate + 2 H+ + Phosphate  (cytosol)
   Genes: WP_045444485.1 and WP_045444487.1 and WP_045444490.1

3. Phosphoribosylaminoimidazole synthetase, EC 6.3.3.1
   ATP + 2-(Formamido)-N1-(5-phospho-D-ribosyl)acetamidine → ADP + 5-amino-1-(5-phospho-D-ribosyl)imidazole + H+ + Phosphate  (cytosol)
   Genes: WP_045444272.1

4. Uricase, EC 1.7.3.3
   2 H2O + O2 + Urate → Allantoin + CO2 + Hydrogen peroxide  (cytosol)

Subsystem: Nucleotides and nucleic acids